L-methionine biosynthesis via salvage pathway in Komagataeibacter rhaeticus

Class: Amino-acid biosynthesis. Proteins placed by automatic annotation (unreviewed entries).

Sub-pathway: S-methyl-5-thio-alpha-D-ribose 1-phosphate from S-methyl-5'-thioadenosine (phosphorylase route)
Step 1 of 1: S-methyl-5'-thioadenosine phosphorylase (EC 2.4.2.28). Genes: mtnP (GWK63_03880, A0A181C8B5)
  S-methyl-5'-thioadenosine + phosphate = 5-(methylsulfanyl)-alpha-D-ribose 1-phosphate + adenine [RHEA:11852]

Sub-pathway: L-methionine from S-methyl-5-thio-alpha-D-ribose 1-phosphate
Step 1 of 6: S-methyl-5-thioribose-1-phosphate isomerase (EC 5.3.1.23). Genes: mtnA (GWK63_03220, A0A858JJH7)
  5-(methylsulfanyl)-alpha-D-ribose 1-phosphate = 5-(methylsulfanyl)-D-ribulose 1-phosphate [RHEA:19989]
  5-deoxy-alpha-D-ribose 1-phosphate = 5-deoxy-D-ribulose 1-phosphate [RHEA:61296]
Step 2 of 6: methylthioribulose 1-phosphate dehydratase (EC 4.2.1.109). Genes: mtnB (GWK63_12240, A0A181CD40)
  5-(methylsulfanyl)-D-ribulose 1-phosphate = 5-methylsulfanyl-2,3-dioxopentyl phosphate + H2O [RHEA:15549]
Step 3 of 6: acireductone synthase (EC 3.1.3.77). Genes: mtnC (GWK63_12230, A0A181CD27)
  5-methylsulfanyl-2,3-dioxopentyl phosphate + H2O = 1,2-dihydroxy-5-(methylsulfanyl)pent-1-en-3-one + phosphate [RHEA:21700]
Step 5 of 6: acireductone dioxygenase (Fe(2+)-requiring) (EC 1.13.11.54); acireductone dioxygenase (Ni(2+)-requiring) (EC 1.13.11.53). Genes: mtnD (GWK63_12235, A0A181CD26)
  1,2-dihydroxy-5-(methylsulfanyl)pent-1-en-3-one + O2 = 4-methylsulfanyl-2-oxobutanoate + formate + 2 H(+) [RHEA:24504]
  1,2-dihydroxy-5-(methylsulfanyl)pent-1-en-3-one + O2 = 3-(methylsulfanyl)propanoate + CO + formate + 2 H(+) [RHEA:14161]
